Coenzyme A biosynthesis in Nocardioides terrae

Class: Cofactor biosynthesis. Proteins placed by automatic annotation (unreviewed entries).

Sub-pathway: CoA from (R)-pantothenate
Step 1 of 5: pantothenate kinase (EC 2.7.1.33). Genes: coaX (SAMN04487968_104237, A0A1I1HA36), coaA (SAMN04487968_11010, A0A1I1LK51)
  (R)-pantothenate + ATP = (R)-4'-phosphopantothenate + ADP + H(+) [RHEA:16373]
Step 3 of 5: phosphopantothenoylcysteine decarboxylase (EC 4.1.1.36); phosphopantothenate--cysteine ligase (CTP) (EC 6.3.2.5). Genes: coaBC (SAMN04487968_111100, A0A1I1MAW0)
  N-[(R)-4-phosphopantothenoyl]-L-cysteine + H(+) = (R)-4'-phosphopantetheine + CO2 [RHEA:16793]
  (R)-4'-phosphopantothenate + L-cysteine + CTP = N-[(R)-4-phosphopantothenoyl]-L-cysteine + CMP + diphosphate + H(+) [RHEA:19397]
Step 4 of 5: pantetheine-phosphate adenylyltransferase (EC 2.7.7.3). Genes: coaD (SAMN04487968_106146, A0A1I1J133)
  (R)-4'-phosphopantetheine + ATP + H(+) = 3'-dephospho-CoA + diphosphate [RHEA:19801]
Step 5 of 5: dephospho-CoA kinase (EC 2.7.1.24). Genes: coaE (SAMN04487968_103107, A0A1I1FZ58)
  3'-dephospho-CoA + ATP = ADP + CoA + H(+) [RHEA:18245]
